Pathway: cocaine pharmacodynamics pathway
Species: Mus musculus
Database: Rat Genome Database Pathway Ontology annotations
Description: The pathway of cocaine-target interaction and of the biochemical or physiological responses to drug. Cocaine has few medical uses, mostly as local anesthetic during surgery. Genetic variations can cause differences in the response of the organism to the drug.
Identifier: PW:0002535
Parent terms: is a cocaine drug pathway
Evidence codes: ISO sequence orthology

Genes annotated directly: ISO from SMPDB (30):
Atp1a2, Grin2a, Oprm1, Scn10a, Pomc, Adra1a, Htr1a, Drd1, Scn1b, Atp1b4, Pcsk2, Cacna1a, Grin3a, Kcnd2, Atp1a4, Grin1, Atp1a1, Chrna4, Slc6a3, Fxyd2, Atp1a3, Atp1b2, Chrnb2, Cacna2d2, Atp1b3,
Slc6a2, Atp1b1, Cacnb1, Slc6a4, Kcnip2
